Regulon: MELO3C013043 targets (part 4 of 4)
Species: Cucumis melo
Database: PlantRegMap
Method: promoter scan with the factor's binding motif, no further support

Genes with the motif in their promoter, continued:
MELO3C006378, MELO3C007206, MELO3C001123, MELO3C008475, MELO3C024143, MELO3C013791, MELO3C006020, MELO3C024820, MELO3C026192, MELO3C021886, MELO3C006493, MELO3C005885, MELO3C016285, MELO3C005309, MELO3C018770, MELO3C009745, MELO3C007512, MELO3C008481, MELO3C003332, MELO3C023241, MELO3C017548, MELO3C003154, MELO3C004949, MELO3C011189, MELO3C026510,
MELO3C017009, MELO3C005939, MELO3C009538, MELO3C010641, MELO3C015635, MELO3C019219, MELO3C014774, MELO3C023591, MELO3C009120, MELO3C013357, MELO3C004295, MELO3C024483, MELO3C027183, MELO3C014361, MELO3C008203, MELO3C010038, MELO3C011973, MELO3C008823, MELO3C027277, MELO3C017480, MELO3C004980, MELO3C013203, MELO3C023067, MELO3C018729, MELO3C005527,
MELO3C020701, MELO3C018706, MELO3C005034, MELO3C021877, MELO3C026648, MELO3C014551, MELO3C004727, MELO3C001307, MELO3C026210, MELO3C003876, MELO3C011519, MELO3C021267, MELO3C016098, MELO3C003360, MELO3C014753, MELO3C021346, MELO3C012038, MELO3C023038, MELO3C006163, MELO3C000553, MELO3C022759, MELO3C006171, MELO3C013692, MELO3C011565, MELO3C013349,
MELO3C026372, MELO3C007045, MELO3C009105, MELO3C027021, MELO3C005085, MELO3C010355, MELO3C020079, MELO3C009800, MELO3C026631, MELO3C010967, MELO3C025196, MELO3C018946, MELO3C020836, MELO3C003834, MELO3C004289, MELO3C012651, MELO3C021853, MELO3C018586, MELO3C012642, MELO3C010639, MELO3C012276, MELO3C019253, MELO3C016760, MELO3C018809, MELO3C025871,
MELO3C017332, MELO3C023136, MELO3C004581, MELO3C013418, MELO3C009246, MELO3C025474, MELO3C023387, MELO3C013136, MELO3C016404, MELO3C013696, MELO3C020414, MELO3C007362, MELO3C020462, MELO3C019145, MELO3C004109, MELO3C017973, MELO3C021460, MELO3C001685, MELO3C007215, MELO3C015154, MELO3C026633, MELO3C024703, MELO3C013562, MELO3C022425, MELO3C006267,
MELO3C009857, MELO3C024831, MELO3C009434, MELO3C018521, MELO3C026959, MELO3C024588, MELO3C009422, MELO3C023501, MELO3C011468, MELO3C027324, MELO3C016943, MELO3C023844, MELO3C013330, MELO3C018658, MELO3C014852, MELO3C026512, MELO3C007938, MELO3C022098, MELO3C002079, MELO3C006195, MELO3C018428, MELO3C008671, MELO3C017751, MELO3C007932, MELO3C024704,
MELO3C014792, MELO3C005243, MELO3C003464, MELO3C005608, MELO3C023486, MELO3C020005, MELO3C012928, MELO3C011782, MELO3C024081, MELO3C002059, MELO3C020517, MELO3C004312, MELO3C006665, MELO3C011256, MELO3C004816, MELO3C016968, MELO3C005216, MELO3C022802, MELO3C011673, MELO3C017953, MELO3C000189, MELO3C008091, MELO3C016424, MELO3C011970, MELO3C011214,
MELO3C015150, MELO3C018543, MELO3C011683, MELO3C006301, MELO3C007503, MELO3C006629, MELO3C006269, MELO3C016387, MELO3C007506, MELO3C021351, MELO3C024191, MELO3C020564, MELO3C005770, MELO3C017087, MELO3C003295, MELO3C014388, MELO3C005936, MELO3C020106, MELO3C007678, MELO3C005842, MELO3C006957, MELO3C008049, MELO3C004320, MELO3C020446, MELO3C010528,
MELO3C011124, MELO3C006679, MELO3C025342, MELO3C022372, MELO3C018284, MELO3C023627, MELO3C018024, MELO3C010871, MELO3C018149, MELO3C005371, MELO3C021199, MELO3C018445, MELO3C009791, MELO3C006527, MELO3C020620, MELO3C000962, MELO3C024726, MELO3C005830, MELO3C026432, MELO3C015183, MELO3C016532, MELO3C019183, MELO3C002509, MELO3C019658, MELO3C016328,
MELO3C004287, MELO3C015490, MELO3C009188, MELO3C003483, MELO3C011097, MELO3C004650, MELO3C007904, MELO3C022422, MELO3C025098, MELO3C010596, MELO3C024886, MELO3C012977, MELO3C020804, MELO3C003391, MELO3C017766, MELO3C025199, MELO3C022407, MELO3C019947, MELO3C003123, MELO3C008148, MELO3C015600, MELO3C011754, MELO3C004316, MELO3C017845, MELO3C023164,
MELO3C004002, MELO3C005399, MELO3C016095, MELO3C022180, MELO3C017068, MELO3C012477, MELO3C015298, MELO3C022348, MELO3C016830, MELO3C010895, MELO3C011572, MELO3C005967, MELO3C003341, MELO3C004115, MELO3C019952, MELO3C011887, MELO3C015844, MELO3C018018, MELO3C003562, MELO3C022368, MELO3C021374, MELO3C014265, MELO3C014299, MELO3C015204, MELO3C014903,
MELO3C018704, MELO3C005651, MELO3C010388, MELO3C018134, MELO3C007043, MELO3C011536, MELO3C012885, MELO3C008645, MELO3C010953, MELO3C014899, MELO3C005421, MELO3C025108, MELO3C009548, MELO3C011989, MELO3C006580, MELO3C026355, MELO3C004706, MELO3C012130, MELO3C015631, MELO3C021555, MELO3C008567, MELO3C019208, MELO3C022037, MELO3C003377, MELO3C004106,
MELO3C019039, MELO3C023684, MELO3C017848, MELO3C017459, MELO3C021586, MELO3C005080, MELO3C024508, MELO3C012492, MELO3C021287, MELO3C010186, MELO3C012612, MELO3C016817, MELO3C010222, MELO3C003905, MELO3C009166, MELO3C018094, MELO3C020950, MELO3C024874, MELO3C009939, MELO3C015554, MELO3C012043, MELO3C022139, MELO3C011906, MELO3C021146, MELO3C024379,
MELO3C019308, MELO3C012720, MELO3C002718, MELO3C013538, MELO3C013343, MELO3C022490, MELO3C006322, MELO3C021151, MELO3C017358, MELO3C016124, MELO3C021426, MELO3C009779, MELO3C025086, MELO3C011985, MELO3C025844, MELO3C009351, MELO3C007646, MELO3C006224, MELO3C010858, MELO3C016866, MELO3C026340, MELO3C003423, MELO3C017466, MELO3C026753, MELO3C009516,
MELO3C015717, MELO3C013516, MELO3C008699, MELO3C006470, MELO3C003096, MELO3C015976, MELO3C012812, MELO3C024744, MELO3C020935, MELO3C013514, MELO3C025269, MELO3C016212, MELO3C009558, MELO3C006005, MELO3C000706, MELO3C005722, MELO3C005698, MELO3C025898, MELO3C012369, MELO3C002054, MELO3C007905, MELO3C020981, MELO3C006775, MELO3C010246, MELO3C013061,
MELO3C019441, MELO3C007203, MELO3C002267, MELO3C000152, MELO3C006507, MELO3C023976, MELO3C008191, MELO3C008428, MELO3C017581, MELO3C022012, MELO3C002738, MELO3C013932, MELO3C016120, MELO3C008317, MELO3C012784, MELO3C021226, MELO3C003733, MELO3C015249, MELO3C009476, MELO3C006479, MELO3C007682, MELO3C023536, MELO3C023234, MELO3C019925, MELO3C022760,
MELO3C027276, MELO3C004267, MELO3C013872, MELO3C014308, MELO3C006619, MELO3C010894, MELO3C002149, MELO3C010409, MELO3C023066, MELO3C008943, MELO3C003016, MELO3C025989, MELO3C015764, MELO3C020429, MELO3C010929, MELO3C014657, MELO3C006349, MELO3C014496, MELO3C011111, MELO3C003911, MELO3C007082, MELO3C005398, MELO3C006941, MELO3C020666, MELO3C019912,
MELO3C021527, MELO3C002242, MELO3C020749, MELO3C006451, MELO3C010083, MELO3C005268, MELO3C023553, MELO3C023231, MELO3C008557, MELO3C016529, MELO3C012171, MELO3C015544, MELO3C008215, MELO3C022351, MELO3C009990, MELO3C011358, MELO3C003716, MELO3C018740, MELO3C007944, MELO3C014541, MELO3C025055, MELO3C010423, MELO3C018013, MELO3C020616, MELO3C021978,
MELO3C016481, MELO3C008022, MELO3C005590, MELO3C005874, MELO3C007232, MELO3C018523, MELO3C016707, MELO3C014731, MELO3C026906, MELO3C011469, MELO3C018130, MELO3C025103, MELO3C003712, MELO3C013017, MELO3C022342, MELO3C005360, MELO3C017353, MELO3C003627, MELO3C016917, MELO3C022436, MELO3C023012, MELO3C007849, MELO3C023320, MELO3C016751, MELO3C007381,
MELO3C008883, MELO3C019113, MELO3C022726, MELO3C012479, MELO3C024940, MELO3C017813, MELO3C020648, MELO3C005855, MELO3C010693, MELO3C016939, MELO3C003746, MELO3C004573, MELO3C011125, MELO3C019269, MELO3C007424, MELO3C011088, MELO3C015310, MELO3C021859, MELO3C024363, MELO3C005238, MELO3C013700, MELO3C007246, MELO3C024103, MELO3C024751, MELO3C015192,
MELO3C002255, MELO3C014908, MELO3C026699, MELO3C007663, MELO3C008729, MELO3C009788, MELO3C020948, MELO3C006473, MELO3C019179, MELO3C019906, MELO3C016488, MELO3C023847, MELO3C005657, MELO3C004393, MELO3C024707, MELO3C011461, MELO3C024417, MELO3C006415, MELO3C019859, MELO3C017463, MELO3C025344, MELO3C008070, MELO3C007595, MELO3C014449, MELO3C025324,
MELO3C002389, MELO3C020059, MELO3C020252, MELO3C019476, MELO3C006200, MELO3C005725, MELO3C016971, MELO3C019696, MELO3C025466, MELO3C023826, MELO3C013052, MELO3C017731, MELO3C005304, MELO3C022183, MELO3C014033, MELO3C004126, MELO3C009094, MELO3C003706, MELO3C014383, MELO3C024414, MELO3C009061, MELO3C009929, MELO3C018337, MELO3C012917, MELO3C016191,
MELO3C023890, MELO3C006942, MELO3C012393, MELO3C025925, MELO3C010910, MELO3C016669, MELO3C025724, MELO3C016739, MELO3C002480, MELO3C007554, MELO3C026836, MELO3C026842, MELO3C005973, MELO3C013453, MELO3C008133, MELO3C023269, MELO3C003467, MELO3C021576, MELO3C027036, MELO3C025384, MELO3C005375, MELO3C019177, MELO3C004985, MELO3C024153, MELO3C022317,
MELO3C014971, MELO3C023318, MELO3C004213, MELO3C001339, MELO3C008906, MELO3C010988, MELO3C002705, MELO3C024306, MELO3C020268, MELO3C018605, MELO3C009272, MELO3C004570, MELO3C018601, MELO3C004383, MELO3C026948, MELO3C022129, MELO3C003957, MELO3C007970, MELO3C021170, MELO3C026287, MELO3C014088, MELO3C006067, MELO3C004680, MELO3C023263, MELO3C008503,
MELO3C022486, MELO3C004840, MELO3C019616, MELO3C011295, MELO3C026965, MELO3C020695, MELO3C018969, MELO3C016496, MELO3C017991, MELO3C004402, MELO3C020645, MELO3C010716, MELO3C024232, MELO3C019407, MELO3C017109, MELO3C003126, MELO3C003503, MELO3C013132, MELO3C005207, MELO3C027253, MELO3C022763, MELO3C006102, MELO3C011456, MELO3C021919, MELO3C020409,
MELO3C020442, MELO3C014296, MELO3C014217, MELO3C026217, MELO3C006152, MELO3C013153, MELO3C008896, MELO3C010278, MELO3C018948, MELO3C015911, MELO3C006554, MELO3C026367, MELO3C009096, MELO3C018305, MELO3C018111, MELO3C024165, MELO3C018808, MELO3C006295, MELO3C018097, MELO3C018015, MELO3C021080, MELO3C012238, MELO3C004510, MELO3C009100, MELO3C025087,
MELO3C006043, MELO3C016591, MELO3C010682, MELO3C025109, MELO3C006076, MELO3C017385, MELO3C002196, MELO3C019836, MELO3C011153, MELO3C021174, MELO3C020000, MELO3C002515, MELO3C009547, MELO3C025798, MELO3C024688, MELO3C018332, MELO3C013043, MELO3C025987, MELO3C006000, MELO3C025562, MELO3C020447, MELO3C007147, MELO3C021039, MELO3C012154, MELO3C015137,
MELO3C012671, MELO3C008573, MELO3C013082, MELO3C023003, MELO3C025212, MELO3C020536, MELO3C009087, MELO3C006502, MELO3C010386, MELO3C016386, MELO3C021918, MELO3C012532, MELO3C002626, MELO3C025039, MELO3C019005, MELO3C019897, MELO3C016846, MELO3C016437, MELO3C024970, MELO3C008214, MELO3C013169, MELO3C002603, MELO3C022433, MELO3C026621, MELO3C016835,
MELO3C002507, MELO3C021861, MELO3C023678, MELO3C016463, MELO3C007318, MELO3C008968, MELO3C019615, MELO3C012234, MELO3C024876, MELO3C023929, MELO3C024951, MELO3C009352, MELO3C022120, MELO3C005883, MELO3C017350, MELO3C014576, MELO3C008991, MELO3C013259, MELO3C020888, MELO3C025318, MELO3C007942, MELO3C008199, MELO3C004498, MELO3C005650, MELO3C015299,
MELO3C010472, MELO3C025711, MELO3C006355, MELO3C019411, MELO3C006890, MELO3C016903, MELO3C011792, MELO3C018383, MELO3C022316, MELO3C018775, MELO3C013152, MELO3C012345, MELO3C009369, MELO3C006031, MELO3C007889, MELO3C012275, MELO3C013247, MELO3C023671, MELO3C010106, MELO3C011457, MELO3C026363, MELO3C025646, MELO3C012623, MELO3C002384, MELO3C017067,
MELO3C017210, MELO3C008139, MELO3C008937, MELO3C023016, MELO3C019690, MELO3C022511, MELO3C023395, MELO3C020578, MELO3C009474, MELO3C014412, MELO3C010692, MELO3C016889, MELO3C025402, MELO3C026487, MELO3C007013, MELO3C006922, MELO3C016335, MELO3C009428, MELO3C023232, MELO3C022617, MELO3C021749, MELO3C022192, MELO3C017407, MELO3C011113, MELO3C008424,
MELO3C020598, MELO3C016462, MELO3C009611, MELO3C017867, MELO3C012867, MELO3C022686, MELO3C003309, MELO3C006531, MELO3C013583, MELO3C020923, MELO3C016831, MELO3C006189, MELO3C025870, MELO3C004598, MELO3C022993, MELO3C027040, MELO3C003038, MELO3C008281, MELO3C008396, MELO3C006812, MELO3C015233, MELO3C017860, MELO3C003256, MELO3C022939, MELO3C014617,
MELO3C021788, MELO3C006863, MELO3C022057, MELO3C010064, MELO3C002231, MELO3C014393, MELO3C004273, MELO3C013331, MELO3C017269, MELO3C023266, MELO3C016941, MELO3C002588, MELO3C027001, MELO3C017375, MELO3C025295, MELO3C017352, MELO3C014623, MELO3C026022, MELO3C014220, MELO3C006193, MELO3C007614, MELO3C019160, MELO3C025739, MELO3C010960, MELO3C009963,
MELO3C025611, MELO3C002559, MELO3C019224, MELO3C018261, MELO3C002182, MELO3C008792, MELO3C006238, MELO3C004921, MELO3C004010, MELO3C017461, MELO3C018903, MELO3C000067, MELO3C008653, MELO3C006758, MELO3C006540, MELO3C006926, MELO3C013856, MELO3C010276, MELO3C015422, MELO3C008275, MELO3C021698, MELO3C002404, MELO3C016475, MELO3C018212, MELO3C016525,
MELO3C008563, MELO3C021420, MELO3C006576, MELO3C003017, MELO3C009671, MELO3C022232, MELO3C005471, MELO3C013719, MELO3C021858, MELO3C009775, MELO3C024893, MELO3C022418, MELO3C025152, MELO3C010995, MELO3C015749, MELO3C022137, MELO3C005049, MELO3C018497, MELO3C005419, MELO3C020377, MELO3C011900, MELO3C021903, MELO3C013495, MELO3C005558, MELO3C008552,
MELO3C004151, MELO3C010023, MELO3C013202, MELO3C015258, MELO3C007278, MELO3C019916, MELO3C005595, MELO3C013925, MELO3C014473, MELO3C025262, MELO3C004594, MELO3C015087, MELO3C015139, MELO3C013094, MELO3C015274, MELO3C023717, MELO3C017985, MELO3C019989, MELO3C017094, MELO3C020520, MELO3C005574, MELO3C012717, MELO3C018430, MELO3C006009, MELO3C007810,
MELO3C024603, MELO3C004448, MELO3C010619, MELO3C017638, MELO3C011475, MELO3C025111, MELO3C002308, MELO3C026148, MELO3C024186, MELO3C017007, MELO3C003062, MELO3C011946, MELO3C004756, MELO3C017069, MELO3C008204, MELO3C026357, MELO3C027069, MELO3C006455, MELO3C002226, MELO3C013669, MELO3C010196, MELO3C010913, MELO3C019728, MELO3C024123, MELO3C005150,
MELO3C019931, MELO3C014061, MELO3C023074, MELO3C021430, MELO3C017833, MELO3C009928, MELO3C007431, MELO3C016211, MELO3C003003, MELO3C026254, MELO3C025784, MELO3C023366, MELO3C007549, MELO3C003490, MELO3C009714, MELO3C002341, MELO3C022198, MELO3C019143, MELO3C021255, MELO3C019527, MELO3C021157, MELO3C025777, MELO3C022792, MELO3C007161, MELO3C018064,
MELO3C009969, MELO3C009936, MELO3C020867, MELO3C010841, MELO3C005787, MELO3C008995, MELO3C017734, MELO3C018139, MELO3C006433, MELO3C013612, MELO3C010902, MELO3C023333, MELO3C020521, MELO3C008608, MELO3C009996, MELO3C023994, MELO3C006883, MELO3C003396, MELO3C020063, MELO3C008705, MELO3C008516, MELO3C003688, MELO3C025464, MELO3C013751, MELO3C021895,
MELO3C006764, MELO3C022214, MELO3C006128, MELO3C014492, MELO3C018195, MELO3C018878, MELO3C010585, MELO3C006948, MELO3C012355, MELO3C018642, MELO3C012560, MELO3C006940, MELO3C003356, MELO3C023918, MELO3C009674, MELO3C003581, MELO3C006019, MELO3C009726, MELO3C015503, MELO3C021091, MELO3C021504, MELO3C002278, MELO3C021545, MELO3C003681, MELO3C011364,
MELO3C008836, MELO3C002160, MELO3C023147, MELO3C016776, MELO3C018165, MELO3C015798, MELO3C020431, MELO3C006319, MELO3C006114, MELO3C003968, MELO3C018451, MELO3C025014, MELO3C015511, MELO3C022111, MELO3C023829, MELO3C023546, MELO3C004914, MELO3C013686, MELO3C009826, MELO3C021304, MELO3C018326, MELO3C016783, MELO3C009910, MELO3C022471, MELO3C014446,
MELO3C011351, MELO3C019270, MELO3C003121, MELO3C014062, MELO3C003494, MELO3C026998, MELO3C002551, MELO3C003860, MELO3C012944, MELO3C012809, MELO3C014762, MELO3C021480, MELO3C018568, MELO3C001999, MELO3C022239, MELO3C003251, MELO3C017989, MELO3C019835, MELO3C026977, MELO3C012378, MELO3C012749, MELO3C025833, MELO3C017636, MELO3C012474, MELO3C012316,
MELO3C015240, MELO3C026912, MELO3C026884, MELO3C019927, MELO3C015164, MELO3C003579, MELO3C022213, MELO3C012630, MELO3C012114, MELO3C008869, MELO3C003977, MELO3C027255, MELO3C011990, MELO3C009263, MELO3C014260, MELO3C008436, MELO3C007759, MELO3C019977, MELO3C000104, MELO3C005384, MELO3C018032, MELO3C025621, MELO3C009478, MELO3C016300, MELO3C003689,
MELO3C008330, MELO3C015031, MELO3C016604, MELO3C015243, MELO3C008594, MELO3C008977, MELO3C025567, MELO3C024890, MELO3C011085, MELO3C026327, MELO3C007666, MELO3C009054, MELO3C013698, MELO3C026522, MELO3C021845, MELO3C020108, MELO3C013171, MELO3C014721, MELO3C022518, MELO3C021061, MELO3C013619, MELO3C026703, MELO3C018133, MELO3C019633, MELO3C024952,
MELO3C016346, MELO3C027300, MELO3C015665, MELO3C026774, MELO3C006426, MELO3C019245, MELO3C017472, MELO3C026201, MELO3C008846, MELO3C025873, MELO3C006406, MELO3C025860, MELO3C002245, MELO3C020932, MELO3C004787, MELO3C026117, MELO3C020507, MELO3C008590, MELO3C023488, MELO3C015658, MELO3C025257, MELO3C020425, MELO3C017868, MELO3C026752, MELO3C025516,
MELO3C024288, MELO3C012239, MELO3C006896, MELO3C023496, MELO3C017044, MELO3C000078, MELO3C013750, MELO3C017583, MELO3C011460, MELO3C012921, MELO3C011221, MELO3C019070, MELO3C023068, MELO3C010776, MELO3C027054, MELO3C003727, MELO3C004732, MELO3C021229, MELO3C016881, MELO3C023493, MELO3C010431, MELO3C005387, MELO3C018203, MELO3C020835, MELO3C005902,
MELO3C008423, MELO3C019024, MELO3C008234, MELO3C005642, MELO3C017540, MELO3C023004, MELO3C002520, MELO3C009955, MELO3C007261, MELO3C005555, MELO3C004181, MELO3C025971, MELO3C010087, MELO3C008461, MELO3C021974, MELO3C013526, MELO3C023510, MELO3C012372, MELO3C012445, MELO3C006564, MELO3C007884, MELO3C019068, MELO3C015815, MELO3C019590, MELO3C023687,
MELO3C020271, MELO3C009229, MELO3C014552, MELO3C008035, MELO3C008593, MELO3C016531, MELO3C012025, MELO3C009583, MELO3C021102, MELO3C006344, MELO3C007119, MELO3C007543, MELO3C025536, MELO3C024169, MELO3C014674, MELO3C014729, MELO3C020999, MELO3C012264, MELO3C020049, MELO3C025058, MELO3C019543, MELO3C003331, MELO3C026166, MELO3C007568, MELO3C002830,
MELO3C022668, MELO3C017586, MELO3C007989, MELO3C002140, MELO3C023389, MELO3C006537, MELO3C014681, MELO3C003709, MELO3C015834, MELO3C018055, MELO3C003979, MELO3C017669, MELO3C013103, MELO3C003364, MELO3C002409, MELO3C021959, MELO3C012054, MELO3C026563, MELO3C005557, MELO3C004074, MELO3C003084, MELO3C019754, MELO3C012028, MELO3C024088, MELO3C007050,
MELO3C005887, MELO3C002554, MELO3C020966, MELO3C020121, MELO3C017596, MELO3C014613, MELO3C018515, MELO3C027332, MELO3C017198, MELO3C020403, MELO3C027190, MELO3C006563, MELO3C010775, MELO3C018179, MELO3C014823, MELO3C019055, MELO3C013748, MELO3C008378, MELO3C012105, MELO3C017390, MELO3C025595, MELO3C024122, MELO3C014018, MELO3C010791, MELO3C020112,
MELO3C020910, MELO3C016443, MELO3C011590, MELO3C007650, MELO3C016660, MELO3C018249, MELO3C027059, MELO3C024235, MELO3C001962, MELO3C019716, MELO3C026195, MELO3C015681, MELO3C005937, MELO3C004119, MELO3C018379, MELO3C011979, MELO3C024705, MELO3C015256, MELO3C004371, MELO3C001991, MELO3C005767, MELO3C016714, MELO3C024289, MELO3C020744, MELO3C003677,
MELO3C018436, MELO3C002611, MELO3C004114, MELO3C019298, MELO3C012994, MELO3C002129, MELO3C010190, MELO3C007937, MELO3C018034, MELO3C004620, MELO3C014000, MELO3C003048, MELO3C025745, MELO3C017837, MELO3C013766, MELO3C013517, MELO3C009029, MELO3C026241, MELO3C026646, MELO3C022458, MELO3C003570, MELO3C016020, MELO3C002564, MELO3C011245, MELO3C002040,
MELO3C020222, MELO3C018675, MELO3C011139, MELO3C016155, MELO3C014287, MELO3C025850, MELO3C019066, MELO3C003318, MELO3C021100, MELO3C026765, MELO3C001989, MELO3C024827, MELO3C021563, MELO3C023371, MELO3C006611, MELO3C007333, MELO3C018343, MELO3C002666, MELO3C024668, MELO3C009147, MELO3C013745, MELO3C000026, MELO3C026750, MELO3C021750, MELO3C020812,
MELO3C012721, MELO3C006997, MELO3C015049, MELO3C006081, MELO3C006101, MELO3C017543, MELO3C026018, MELO3C007957, MELO3C004880, MELO3C007073, MELO3C012480, MELO3C003571, MELO3C008169, MELO3C003067, MELO3C019561, MELO3C014106, MELO3C001565, MELO3C015102, MELO3C010125, MELO3C023252, MELO3C007586, MELO3C003787, MELO3C017273, MELO3C006072, MELO3C014976,
MELO3C011373, MELO3C025310, MELO3C006770, MELO3C007028, MELO3C007689, MELO3C011750, MELO3C015949, MELO3C022891, MELO3C021499, MELO3C021131, MELO3C009760, MELO3C005373, MELO3C012876, MELO3C004974, MELO3C003202, MELO3C008244, MELO3C017355, MELO3C005278, MELO3C021360, MELO3C006688, MELO3C009798, MELO3C009829, MELO3C004392, MELO3C011034, MELO3C026896,
MELO3C009116, MELO3C014458, MELO3C002256, MELO3C009430, MELO3C013933, MELO3C010304, MELO3C017662, MELO3C025537, MELO3C021210, MELO3C007652, MELO3C020590, MELO3C022707, MELO3C024083, MELO3C020083, MELO3C014288, MELO3C016482, MELO3C022791, MELO3C006928, MELO3C023388, MELO3C015058, MELO3C009873, MELO3C022494, MELO3C015068, MELO3C021167, MELO3C022840,
MELO3C025631, MELO3C005305, MELO3C014839, MELO3C018919, MELO3C021447, MELO3C004586, MELO3C008014, MELO3C002108, MELO3C011251, MELO3C002658, MELO3C011635, MELO3C010720, MELO3C014386, MELO3C011279, MELO3C007806, MELO3C024557, MELO3C007865, MELO3C004461, MELO3C024696, MELO3C020963, MELO3C024591, MELO3C007252, MELO3C009404, MELO3C026264, MELO3C009570,
MELO3C003133, MELO3C005415, MELO3C003134, MELO3C007272, MELO3C008161, MELO3C025529, MELO3C017196, MELO3C009265, MELO3C013170, MELO3C009091, MELO3C011694, MELO3C011089, MELO3C014014, MELO3C005727, MELO3C009832, MELO3C026756, MELO3C007717, MELO3C004713, MELO3C010878, MELO3C022463, MELO3C012515, MELO3C005723, MELO3C010295, MELO3C022442, MELO3C025184,
MELO3C005552, MELO3C026109, MELO3C023580, MELO3C001054, MELO3C008890, MELO3C005913, MELO3C000750, MELO3C025508, MELO3C004964, MELO3C007257, MELO3C018029, MELO3C018540, MELO3C022955, MELO3C006841, MELO3C011345, MELO3C017370, MELO3C024486, MELO3C005281, MELO3C008946, MELO3C012003, MELO3C026378, MELO3C010432, MELO3C027177, MELO3C010151, MELO3C021612,
MELO3C022085, MELO3C024898, MELO3C000052, MELO3C015519, MELO3C013024, MELO3C009371, MELO3C017661, MELO3C011535, MELO3C011807, MELO3C020829, MELO3C008245, MELO3C026199, MELO3C026067, MELO3C003517, MELO3C022793, MELO3C012590, MELO3C009997, MELO3C025855, MELO3C017726, MELO3C013923, MELO3C020050, MELO3C005196, MELO3C003344, MELO3C005617, MELO3C023427,
MELO3C008128, MELO3C001952, MELO3C013031, MELO3C017338, MELO3C017994, MELO3C016896, MELO3C024863, MELO3C024732, MELO3C013176, MELO3C007647, MELO3C020350, MELO3C008387, MELO3C008476, MELO3C010839, MELO3C023359, MELO3C023733, MELO3C006671, MELO3C014799, MELO3C015383, MELO3C017347, MELO3C025117, MELO3C004836, MELO3C019125, MELO3C019809, MELO3C012636,
MELO3C009838, MELO3C014682, MELO3C018449, MELO3C010754, MELO3C020022, MELO3C012858, MELO3C007077, MELO3C016625, MELO3C010836, MELO3C006925, MELO3C007085, MELO3C005474, MELO3C008389, MELO3C007968, MELO3C025356, MELO3C005108, MELO3C021298, MELO3C013802, MELO3C016216, MELO3C006380, MELO3C010817, MELO3C012470, MELO3C019089, MELO3C016978, MELO3C005092,
MELO3C021993, MELO3C013958, MELO3C016165, MELO3C019884, MELO3C016202, MELO3C003555, MELO3C015808, MELO3C011822, MELO3C014751, MELO3C007630, MELO3C008286, MELO3C006013, MELO3C021700, MELO3C002428, MELO3C018744, MELO3C009421, MELO3C016399, MELO3C021274, MELO3C003920, MELO3C018366, MELO3C021629, MELO3C005311, MELO3C020685, MELO3C026315, MELO3C016948,
MELO3C006927, MELO3C013238, MELO3C007015, MELO3C011188, MELO3C009960, MELO3C021330, MELO3C023163, MELO3C006503, MELO3C024701, MELO3C018050, MELO3C012940, MELO3C007270, MELO3C006749, MELO3C004789, MELO3C009461, MELO3C019284, MELO3C025161, MELO3C016686, MELO3C004277, MELO3C003049, MELO3C007177, MELO3C017647, MELO3C008410, MELO3C003792, MELO3C010207,
MELO3C007240, MELO3C002244, MELO3C005515, MELO3C013464, MELO3C012108, MELO3C014489, MELO3C007151, MELO3C017862, MELO3C003015, MELO3C016523, MELO3C026222, MELO3C011374, MELO3C004524, MELO3C019673, MELO3C006565, MELO3C007789, MELO3C020614, MELO3C011878, MELO3C025118, MELO3C010822, MELO3C002919, MELO3C020913, MELO3C020125, MELO3C005451, MELO3C007407,
MELO3C023014, MELO3C007675, MELO3C000387, MELO3C004147, MELO3C010749, MELO3C017451, MELO3C013668, MELO3C017864, MELO3C017567, MELO3C023485, MELO3C020502, MELO3C020478, MELO3C012584, MELO3C010648, MELO3C017625, MELO3C003665, MELO3C019734, MELO3C007654, MELO3C005459, MELO3C004575, MELO3C022897, MELO3C005668, MELO3C023205, MELO3C026947, MELO3C018317,
MELO3C011556, MELO3C024226, MELO3C022454, MELO3C017863, MELO3C020368, MELO3C008197, MELO3C018000, MELO3C011437, MELO3C000454, MELO3C020297, MELO3C010251, MELO3C012291, MELO3C018112, MELO3C011253, MELO3C026605, MELO3C001974, MELO3C026212, MELO3C023604, MELO3C002947, MELO3C015194, MELO3C016290, MELO3C000378, MELO3C014351, MELO3C007692, MELO3C016378,
MELO3C013887, MELO3C023877, MELO3C017812, MELO3C009922, MELO3C003538, MELO3C005354, MELO3C002799, MELO3C014276, MELO3C017764, MELO3C027009, MELO3C020858, MELO3C009335, MELO3C011719, MELO3C007869, MELO3C000824, MELO3C012754, MELO3C018107, MELO3C011366, MELO3C006610, MELO3C009268, MELO3C004886, MELO3C025082, MELO3C022065, MELO3C014920, MELO3C009727,
MELO3C005298, MELO3C003379, MELO3C002230, MELO3C021160, MELO3C004019, MELO3C003839
